Arginine biosynthesis - Roseovarius pelagicus
KEGG pathway rpel00220
Organism: Roseovarius pelagicus (Prokaryotes > Bacteria > Alphaproteobacteria > Roseovarius)
Derived from the reference map by orthology, which does not show that the pathway is active here.
Class: Metabolism > Amino acid metabolism

Ornithine biosynthesis, glutamate => ornithine (module M00028, complete in this genome):
(1) L-Glutamate => N-Acetyl-L-glutamate. Acetyl-CoA + L-Glutamate <=> CoA + N-Acetyl-L-glutamate (R00259, EC 2.3.1.1). Catalysed by glutamate N-acetyltransferase / amino-acid N-acetyltransferase: argJ (N7U68_12415).
(2) N-Acetyl-L-glutamate => N-Acetyl-L-glutamate 5-phosphate. ATP + N-Acetyl-L-glutamate <=> ADP + N-Acetyl-L-glutamate 5-phosphate (R02649, EC 2.7.2.8). Catalysed by acetylglutamate kinase: argB (N7U68_09240).
(3) N-Acetyl-L-glutamate 5-phosphate => N-Acetyl-L-glutamate 5-semialdehyde. N-Acetyl-L-glutamate 5-semialdehyde + Orthophosphate + NADP+ <=> N-Acetyl-L-glutamate 5-phosphate + NADPH + H+ (R03443, EC 1.2.1.38). Catalysed by N-acetyl-gamma-glutamyl-phosphate reductase: argC (N7U68_04550).
(4) N-Acetyl-L-glutamate 5-semialdehyde => N-Acetylornithine. N-Acetylornithine + 2-Oxoglutarate <=> N-Acetyl-L-glutamate 5-semialdehyde + L-Glutamate (R02283, EC 2.6.1.11). Catalysed by acetylornithine/N-succinyldiaminopimelate aminotransferase: N7U68_06900.
(5) N-Acetylornithine => L-Ornithine. N-Acetylornithine + H2O <=> Acetate + L-Ornithine (R00669, EC 3.5.1.16). Catalysed by acetylornithine deacetylase: N7U68_04285, N7U68_11090, argE (N7U68_18490), argE (N7U68_19715). Alternatively: N-Acetylornithine + L-Glutamate <=> L-Ornithine + N-Acetyl-L-glutamate (R02282, EC 2.3.1.35). Catalysed by glutamate N-acetyltransferase / amino-acid N-acetyltransferase: argJ.

Arginine biosynthesis, ornithine => arginine (module M00844, complete in this genome):
(1) Carbamoyl phosphate + L-Ornithine => L-Citrulline. Carbamoyl phosphate + L-Ornithine <=> Orthophosphate + L-Citrulline (R01398, EC 2.1.3.3). Catalysed by ornithine carbamoyltransferase: argF (N7U68_06895), argF (N7U68_20605).
(2) L-Citrulline + L-Aspartate => N-(L-Arginino)succinate. ATP + L-Citrulline + L-Aspartate <=> AMP + Diphosphate + N-(L-Arginino)succinate (R01954, EC 6.3.4.5). Catalysed by argininosuccinate synthase: N7U68_12270.
(3) N-(L-Arginino)succinate => L-Arginine + Fumarate. N-(L-Arginino)succinate <=> Fumarate + L-Arginine (R01086, EC 4.3.2.1). Catalysed by argininosuccinate lyase: argH (N7U68_10430).

Ornithine-ammonia cycle (module M00978, partly present):
(1) Ammonia => L-Glutamine. ATP + L-Glutamate + Ammonia <=> ADP + Orthophosphate + L-Glutamine (R00253, EC 6.3.1.2). Catalysed by glutamine synthetase: N7U68_05200, N7U68_05210, N7U68_10135, N7U68_11715, glnA (N7U68_16995), N7U68_17460.
(2) L-Glutamine => Carbamoyl phosphate. 2 ATP + L-Glutamine + HCO3- + H2O <=> 2 ADP + Orthophosphate + L-Glutamate + Carbamoyl phosphate (R00575, EC 6.3.5.5). Catalysed by carbamoyl-phosphate synthase large subunit: carB (N7U68_07030); carbamoyl-phosphate synthase small subunit: carA (N7U68_09765).
(3) Carbamoyl phosphate => L-Citrulline. Reaction R01398 (argF), as in step 1 of module M00844.
(4) L-Citrulline => N-(L-Arginino)succinate. Reaction R01954 (N7U68_12270), as in step 2 of module M00844.
(5) N-(L-Arginino)succinate => L-Arginine. Reaction R01086 (argH), as in step 3 of module M00844.
(6) L-Arginine => CO2 + Ammonia. Reaction R13308. No gene is listed for this step.

Further reactions:
* N-Acetyl-L-citrulline => L-Citrulline. N-Acetyl-L-citrulline + H2O <=> Acetate + L-Citrulline (R09107, EC 3.5.1.16). Catalysed by acetylornithine deacetylase: N7U68_04285, N7U68_11090, argE.
* L-Arginine => L-Ornithine + Urea. L-Arginine + H2O <=> L-Ornithine + Urea (R00551, EC 3.5.3.1). Catalysed by arginase: rocF (N7U68_03615).
* Ammonia <=> Carbamoyl phosphate. ATP + Ammonia + HCO3- <=> ADP + Carbamoyl phosphate + H2O (R00150, EC 2.7.2.2). Catalysed by carbamate kinase: arcC (N7U68_20610).
* L-Arginine <=> L-Citrulline. L-Arginine + H2O <=> L-Citrulline + Ammonia (R00552, EC 3.5.3.6). Catalysed by arginine deiminase: N7U68_20600.
* L-Glutamine => Ammonia. L-Glutamine + H2O <=> L-Glutamate + Ammonia (R00256, EC 3.5.1.2, 6.3.5.5). Catalysed by glutaminase: N7U68_05555; carbamoyl-phosphate synthase large subunit: carB; carbamoyl-phosphate synthase small subunit: carA; phosphoribosylformylglycinamidine synthase subunit PurQ / glutaminase: purQ (N7U68_01640).
* Urea-1-carboxylate => CO2. Urea-1-carboxylate + H2O <=> 2 CO2 + 2 Ammonia (R00005, EC 3.5.1.54). Catalysed by allophanate hydrolase: N7U68_17130.
* 2-Oxoglutarate => L-Glutamate. L-Aspartate + 2-Oxoglutarate <=> Oxaloacetate + L-Glutamate (R00355, EC 2.6.1.1). Catalysed by aspartate aminotransferase: N7U68_08225, N7U68_17030, N7U68_17770; aspartate aminotransferase: N7U68_09610.

Modules complete in this genome:
* Ornithine biosynthesis, glutamate => ornithine (M00028)
* Arginine biosynthesis, ornithine => arginine (M00844)
